Mycolic acid biosynthesis in Kitasatospora setae KM-6054

Class: Lipid metabolism. Proteins placed by automatic annotation (unreviewed entries).

Member: enoyl-[acyl-carrier-protein] reductase (NADH) (EC 1.3.1.9). Genes: fabI (KSE_57090, E4N3K1)
  a 2,3-saturated acyl-[ACP] + NAD(+) = a (2E)-enoyl-[ACP] + NADH + H(+) [RHEA:10240]
